CTP biosynthesis via de novo pathway in Moorella mulderi DSM 14980

Class: Pyrimidine metabolism. Proteins placed by automatic annotation (unreviewed entries).

Sub-pathway: UDP from UMP (UMPK route)
Step 1 of 1: UMP kinase (EC 2.7.4.22). Genes: pyrH (MOMUL_17130, A0A151AWX5)
  UMP + ATP = UDP + ADP [RHEA:24400]

Sub-pathway: CTP from UDP
Step 2 of 2: CTP synthase (glutamine hydrolyzing) (EC 6.3.4.2). Genes: pyrG (MOMUL_03480, A0A151B1I9)
  UTP + L-glutamine + ATP + H2O = CTP + L-glutamate + ADP + phosphate + 2 H(+) [RHEA:26426]
  L-glutamine + H2O = L-glutamate + NH4(+) [RHEA:15889]
  UTP + NH4(+) + ATP = CTP + ADP + phosphate + 2 H(+) [RHEA:16597]
